Pathway: Glycolysis / Gluconeogenesis - Caloenas nicobarica (Nicobar pigeon)
KEGG pathway cnic00010
Organism: Caloenas nicobarica (Nicobar pigeon) (Eukaryotes > Animals > Birds > other Neoaves)
Genes are placed on KEGG's reference pathway by orthology. The organism may not use every step.
Only part of this genome's gene assignments is listed here.
Class: Metabolism > Carbohydrate metabolism

Glycolysis (Embden-Meyerhof pathway), glucose => pyruvate (module M00001, complete in this genome)
1. alpha-D-Glucose => alpha-D-Glucose 6-phosphate. ATP + alpha-D-Glucose <=> ADP + alpha-D-Glucose 6-phosphate (R01786, EC 2.7.1.1, 2.7.1.2). Catalysed by hexokinase: 135990826; glucokinase: GCK (135998367). Alternatively: alpha-D-Glucose + ADP <=> alpha-D-Glucose 6-phosphate + AMP (R09085, EC 2.7.1.147). Catalysed by ADP-dependent glucokinase: ADPGK (135992380).
2. alpha-D-Glucose 6-phosphate <=> D-Fructose 6-phosphate (R13199, EC 5.3.1.9). Catalysed by glucose-6-phosphate isomerase: GPI (135992132).
3. D-Fructose 6-phosphate => D-Fructose 1,6-bisphosphate. ATP + D-Fructose 6-phosphate <=> ADP + D-Fructose 1,6-bisphosphate (R00756, EC 2.7.1.11). Catalysed by 6-phosphofructokinase 1: PFKP (135984711), PFKL (135991233), PFKM (136000594).
4. D-Fructose 1,6-bisphosphate <=> Glycerone phosphate + D-Glyceraldehyde 3-phosphate (R01068, EC 4.1.2.13). Catalysed by fructose-bisphosphate aldolase, class I: ALDOC (135995576), ALDOA (135999446), ALDOB (136001981).
5. Glycerone phosphate <=> D-Glyceraldehyde 3-phosphate. D-Glyceraldehyde 3-phosphate <=> Glycerone phosphate (R01015, EC 5.3.1.1). Catalysed by triosephosphate isomerase (TIM): TPI1 (136003164).
6. D-Glyceraldehyde 3-phosphate <=> 3-Phospho-D-glyceroyl phosphate. D-Glyceraldehyde 3-phosphate + Orthophosphate + NAD+ <=> 3-Phospho-D-glyceroyl phosphate + NADH + H+ (R01061, EC 1.2.1.12). Catalysed by glyceraldehyde 3-phosphate dehydrogenase (phosphorylating): GAPDH (135984386).
7. 3-Phospho-D-glyceroyl phosphate <=> 3-Phospho-D-glycerate. ATP + 3-Phospho-D-glycerate <=> ADP + 3-Phospho-D-glyceroyl phosphate (R01512, EC 2.7.2.3). Catalysed by phosphoglycerate kinase: PGK1 (135993556).
8. 3-Phospho-D-glycerate <=> 2-Phospho-D-glycerate. 2-Phospho-D-glycerate <=> 3-Phospho-D-glycerate (R01518, EC 5.4.2.11). Catalysed by 2,3-bisphosphoglycerate-dependent phosphoglycerate mutase: PGAM1 (135990773); bisphosphoglycerate/phosphoglycerate mutase: BPGM (135984565).
9. 2-Phospho-D-glycerate <=> Phosphoenolpyruvate. 2-Phospho-D-glycerate <=> Phosphoenolpyruvate + H2O (R00658, EC 4.2.1.11). Catalysed by enolase 1/2/3: ENO1 (135997422), ENO3 (135999910), ENO2 (135999917); enolase 4: ENO4 (135991109).
10. Phosphoenolpyruvate => Pyruvate. ATP + Pyruvate <=> ADP + Phosphoenolpyruvate (R00200, EC 2.7.1.40). Catalysed by pyruvate kinase: PKM (135992346).

Gluconeogenesis, oxaloacetate => fructose-6P (module M00003, complete in this genome)
1. Oxaloacetate => Phosphoenolpyruvate. GTP + Oxaloacetate <=> GDP + Phosphoenolpyruvate + CO2 (R00431, EC 4.1.1.32). Catalysed by phosphoenolpyruvate carboxykinase (GTP): PCK1 (135994900), PCK2 (135999472). Alternatively: ITP + Oxaloacetate <=> IDP + Phosphoenolpyruvate + CO2 (R00726, EC 4.1.1.32). Catalysed by phosphoenolpyruvate carboxykinase (GTP): PCK1, PCK2.
2. Phosphoenolpyruvate <=> 2-Phospho-D-glycerate. Reaction R00658 (ENO1, ENO3, ENO2, ENO4), as in step 9 of module M00001.
3. 2-Phospho-D-glycerate <=> 3-Phospho-D-glycerate. Reaction R01518 (PGAM1, BPGM), as in step 8 of module M00001.
4. 3-Phospho-D-glycerate <=> 3-Phospho-D-glyceroyl phosphate. Reaction R01512 (PGK1), as in step 7 of module M00001.
5. 3-Phospho-D-glyceroyl phosphate <=> D-Glyceraldehyde 3-phosphate. Reaction R01061 (GAPDH), as in step 6 of module M00001.
6. D-Glyceraldehyde 3-phosphate <=> Glycerone phosphate. Reaction R01015 (TPI1), as in step 5 of module M00001.
7. Glycerone phosphate + D-Glyceraldehyde 3-phosphate <=> D-Fructose 1,6-bisphosphate. Reaction R01068 (ALDOC, ALDOA, ALDOB), as in step 4 of module M00001.
8. D-Fructose 1,6-bisphosphate => D-Fructose 6-phosphate. Reaction R00762.

Pyruvate oxidation, pyruvate => acetyl-CoA (module M00307, complete in this genome)
1. Pyruvate + Thiamin diphosphate => 2-(alpha-Hydroxyethyl)thiamine diphosphate. Pyruvate + Thiamin diphosphate <=> 2-(alpha-Hydroxyethyl)thiamine diphosphate + CO2 (R00014, EC 1.2.4.1). Catalysed by pyruvate dehydrogenase E1 component subunit alpha: PDHA1 (135985849); pyruvate dehydrogenase E1 component subunit beta: PDHB (135993247).
2. 2-(alpha-Hydroxyethyl)thiamine diphosphate + Enzyme N6-(lipoyl)lysine <=> [Dihydrolipoyllysine-residue acetyltransferase] S-acetyldihydrolipoyllysine + Thiamin diphosphate (R03270, EC 1.2.4.1). Catalysed by pyruvate dehydrogenase E1 component subunit alpha: PDHA1; pyruvate dehydrogenase E1 component subunit beta: PDHB.
3. [Dihydrolipoyllysine-residue acetyltransferase] S-acetyldihydrolipoyllysine <=> Acetyl-CoA + Enzyme N6-(dihydrolipoyl)lysine. Acetyl-CoA + Enzyme N6-(dihydrolipoyl)lysine <=> CoA + [Dihydrolipoyllysine-residue acetyltransferase] S-acetyldihydrolipoyllysine (R02569, EC 2.3.1.12). Catalysed by pyruvate dehydrogenase E2 component (dihydrolipoyllysine-residue acetyltransferase): DLAT (135998734).
Alternative to steps 1-3: Pyruvate => Acetyl-CoA. Pyruvate + CoA + NAD+ <=> Acetyl-CoA + CO2 + NADH + H+ (R00209, EC 1.2.1.104). Catalysed by pyruvate dehydrogenase E1 component subunit alpha: PDHA1; pyruvate dehydrogenase E1 component subunit beta: PDHB; dihydrolipoyl dehydrogenase: DLD (135997432); pyruvate dehydrogenase E2 component (dihydrolipoyllysine-residue acetyltransferase): DLAT.
4. Enzyme N6-(dihydrolipoyl)lysine <=> Enzyme N6-(lipoyl)lysine. Enzyme N6-(dihydrolipoyl)lysine + NAD+ <=> Enzyme N6-(lipoyl)lysine + NADH + H+ (R07618, EC 1.8.1.4). Catalysed by dihydrolipoyl dehydrogenase: DLD.

Further reactions
alpha-D-Glucose <=> beta-D-Glucose (R01602, EC 5.1.3.3). Catalysed by aldose 1-epimerase: GALM (135987037).
beta-D-Glucose => beta-D-Glucose 6-phosphate. ATP + beta-D-Glucose <=> ADP + beta-D-Glucose 6-phosphate (R01600, EC 2.7.1.1, 2.7.1.2). Catalysed by hexokinase: 135990826; glucokinase: GCK.
beta-D-Glucose <=> beta-D-Glucose 6-phosphate. beta-D-Glucose + ADP <=> beta-D-Glucose 6-phosphate + AMP (R09086, EC 2.7.1.147). Catalysed by ADP-dependent glucokinase: ADPGK.
alpha-D-Glucose 6-phosphate => alpha-D-Glucose. alpha-D-Glucose 6-phosphate + H2O <=> alpha-D-Glucose + Orthophosphate (R01788, EC 3.1.3.9). Catalysed by glucose-6-phosphatase: G6PC2 (135990402), G6PC3 (135997977), G6PC1 (135998086).
alpha-D-Glucose 6-phosphate <=> beta-D-Glucose 6-phosphate (R02739, EC 5.3.1.9). Catalysed by glucose-6-phosphate isomerase: GPI.
alpha-D-Glucose 6-phosphate <=> beta-D-Fructose 6-phosphate (R02740, EC 5.3.1.9). Catalysed by glucose-6-phosphate isomerase: GPI.
3-Phospho-D-glyceroyl phosphate <=> 2,3-Bisphospho-D-glycerate (R01662, EC 5.4.2.4). Catalysed by bisphosphoglycerate/phosphoglycerate mutase: BPGM.
2,3-Bisphospho-D-glycerate <=> 3-Phospho-D-glycerate. 2,3-Bisphospho-D-glycerate + Protein histidine <=> 3-Phospho-D-glycerate + Protein N(tau)-phospho-L-histidine (R01516, EC 5.4.2.11). Catalysed by bisphosphoglycerate/phosphoglycerate mutase: BPGM.
2,3-Bisphospho-D-glycerate => 2-Phospho-D-glycerate. 2,3-Bisphospho-D-glycerate + H2O <=> 2-Phospho-D-glycerate + Orthophosphate (R09532, EC 3.1.3.80). Catalysed by multiple inositol-polyphosphate phosphatase / 2,3-bisphosphoglycerate 3-phosphatase: MINPP1 (135990790).
Acetate => Acetyl-CoA. ATP + Acetate + CoA <=> AMP + Diphosphate + Acetyl-CoA (R00235, EC 6.2.1.1). Catalysed by acetyl-CoA synthetase: ACSS1 (135986724), 135989901, ACSS2 (135994646).
Acetaldehyde <=> Acetate. Acetaldehyde + NAD+ + H2O <=> Acetate + NADH + H+ (R00710, EC 1.2.1.3). Catalysed by aldehyde dehydrogenase family 9 member A1: ALDH9A1 (135996765); aldehyde dehydrogenase family 7 member A1: ALDH7A1 (136001938).
Acetaldehyde <=> Acetate. Acetaldehyde + NADP+ + H2O <=> Acetate + NADPH + H+ (R00711, EC 1.2.1.5). Catalysed by aldehyde dehydrogenase (NAD(P)+): ALDH3B1 (135989270).
(S)-Lactate <=> Pyruvate. (S)-Lactate + NAD+ <=> Pyruvate + NADH + H+ (R00703, EC 1.1.1.27). Catalysed by L-lactate dehydrogenase: 136000812, 136003213.
Ethanol <=> Acetaldehyde. Ethanol + NADP+ <=> Acetaldehyde + NADPH + H+ (R00746, EC 1.1.1.2). Catalysed by alcohol dehydrogenase (NADP+): AKR1A1 (136001459).
Ethanol <=> Acetaldehyde. Ethanol + NAD+ <=> Acetaldehyde + NADH + H+ (R00754, EC 1.1.1.1). Catalysed by S-(hydroxymethyl)glutathione dehydrogenase / alcohol dehydrogenase: 135988123; alcohol dehydrogenase 1/7: 135987898, 135987917.
D-Glucose 1-phosphate <=> alpha-D-Glucose 6-phosphate (R00959, EC 5.4.2.2). Catalysed by phosphoglucomutase: PGM1 (136001700); phosphoglucomutase / phosphopentomutase: PGM2 (135988209).

Modules complete in this genome
Glycolysis, core module involving three-carbon compounds (M00002)
Gluconeogenesis, oxaloacetate => fructose-6P (M00003)
Glycolysis (Embden-Meyerhof pathway), glucose => pyruvate (M00001)
Pyruvate oxidation, pyruvate => acetyl-CoA (M00307)
